MapMan bin: Protein homeostasis > proteolysis > serine-type peptidase activities > S28-class serine carboxypeptidase
Species: Trochodendron aralioides
Database: MapMan bin assignment (PLAZA 5.0)
Identifier: 19.4.2.7
Parent bin: Protein homeostasis > proteolysis > serine-type peptidase activities

Genes assigned to this bin (9):
- TAR376G0185
- TAR383G0222
- TAR628G0715
- TAR633G0035
- TAR633G0694
- TAR633G0961
- TAR633G1185
- TAR636G1698
- TAR636G2326
